Glycolysis/gluconeogenesis in Pseudomonas aeruginosa MPAO1 P2
Subsystem of AGORA2 Pseudomonas aeruginosa MPAO1 P2, a genome-scale metabolic model of Pseudomonas aeruginosa MPAO1 P2, version 2.01. It holds 30 reactions and 71 genes.
Reactions are grouped by the subsystem they have in other AGORA2 strains.

1. alcohol dehydrogenase (ethanol), EC 1.1.1.1, 1.1.1.71
   Ethanol + NAD+ <=> Acetaldehyde + H+ + NADH  (cytoplasm)
   Genes: WP_003113628.1 or WP_003113749.1 or O1Q_RS46925 or O1Q_RS37455 or O1Q_RS57890 or O1Q_RS44360 or O1Q_RS35550 or WP_003115366.1 or O1Q_RS58250 or WP_003113628.1 or WP_003113749.1 or O1Q_RS46925 or O1Q_RS57890 or O1Q_RS37455 or O1Q_RS44360 or O1Q_RS35550 or WP_003115366.1 or O1Q_RS58250

2. Aldehyde Dehydrogenase (Acetaldehyde, NAD), EC 1.2.1.3, 1.2.1.5
   Acetaldehyde + H2O + NAD+ => Acetate + 2 H+ + NADH  (cytoplasm)
   Genes: O1Q_RS46535 or WP_003113043.1 or WP_003114258.1 or WP_003107137.1 or WP_003115507.1 or O1Q_RS47105 or WP_003102149.1 or WP_003112530.1 or WP_003112906.1 or WP_003112672.1 or WP_003114170.1 or WP_003101377.1 or O1Q_RS55085 or O1Q_RS46890 or WP_003101230.1 or O1Q_RS41640 or WP_003113704.1 or WP_003098285.1

3. Acetyl Coenzyme A Synthetase, EC 6.2.1.1
   Acetate + ATP + CoA => Acetyl-CoA + AMP + Diphosphate  (cytoplasm)
   Genes: O1Q_RS49955 or WP_003110260.1 or O1Q_RS31010 or WP_003113911.1

4. pyruvate dehydrogenase (dihydrolipoamide) reversible, EC 2.3.1.12
   S-Acetyldihydrolipoamide + CoA <=> Acetyl-CoA + dihydrolipoamide  (cytoplasm)
   Genes: O1Q_RS40945 or O1Q_RS37165

5. pyruvate dehydrogenase (dihydrolipoamide dehydrogenase), EC 1.8.1.4
   dihydrolipoamide + NAD+ => H+ + lipoamide + NADH  (cytoplasm)
   Genes: O1Q_RS57765 or O1Q_RS49585 or O1Q_RS47955

6. aldehyde dehydrogenase D glyceraldehyde NAD
   D-Glyceraldehyde + H2O + NAD+ => D-glycerate + 2 H+ + NADH  (cytoplasm)
   Genes: WP_003107137.1 or WP_003115507.1 or O1Q_RS47105 or WP_003102149.1 or WP_003114258.1 or O1Q_RS46535 or WP_003113043.1 or O1Q_RS41640 or WP_003113704.1 or WP_003098285.1 or WP_003114170.1 or O1Q_RS46890 or O1Q_RS55085 or WP_003101230.1 or WP_003101377.1 or WP_003112530.1 or WP_003112906.1 or WP_003112672.1

7. Enolase, EC 4.2.1.11
   D-Glycerate 2-phosphate <=> H2O + Phosphoenolpyruvate  (cytoplasm)
   Genes: WP_003092364.1 or O1Q_RS33040

8. Pyruvate Kinase, EC 2.7.1.40
   ADP + H+ + Phosphoenolpyruvate => ATP + Pyruvate  (cytoplasm)
   Genes: O1Q_RS33785 or O1Q_RS54600 or WP_003114299.1 or WP_003093930.1

9. L-Lactate Dehydrogenase, EC 1.1.1.27
   L-lactate + NAD+ <=> H+ + NADH + Pyruvate  (cytoplasm)
   Genes: O1Q_RS50155 or O1Q_RS57465 or O1Q_RS57465 or O1Q_RS50155

10. phosphoenolpyruvate synthase, EC 2.7.9.2
   ATP + H2O + Pyruvate => AMP + 2 H+ + Phosphoenolpyruvate + phosphate  (cytoplasm)
   Genes: O1Q_RS42215 or WP_003098065.1

11. fructose-1-phosphate kinase, EC 2.7.1.56
   ATP + D-Fructose 1-phosphate => ADP + D-Fructose 1,6-bisphosphate + H+  (cytoplasm)
   Genes: unknown gene and (WP_003112874.1 or O1Q_RS56320)

12. Fructose-Bisphosphate Aldolase, EC 4.1.2.13
   D-Fructose 1,6-bisphosphate <=> Dihydroxyacetone phosphate + Glyceraldehyde 3-phosphate  (cytoplasm)
   Genes: O1Q_RS39885

13. Triose-Phosphate Isomerase, EC 5.3.1.1
   Dihydroxyacetone phosphate <=> Glyceraldehyde 3-phosphate  (cytoplasm)
   Genes: O1Q_RS50040

14. Glyceraldehyde-3-Phosphate Dehydrogenase, EC 1.2.1.12, 1.2.1.59
   Glyceraldehyde 3-phosphate + NAD+ + phosphate <=> 3-Phospho-D-glyceroyl phosphate + H+ + NADH  (cytoplasm)
   Genes: O1Q_RS50740

15. Acylphosphatase, EC 3.6.1.7
   3-Phospho-D-glyceroyl phosphate + H2O => 3-Phospho-D-glycerate + H+ + phosphate  (cytoplasm)
   Genes: O1Q_RS30650

16. Phosphoglycerate Kinase, EC 2.7.2.3
   3-Phospho-D-glycerate + ATP <=> 3-Phospho-D-glyceroyl phosphate + ADP  (cytoplasm)
   Genes: O1Q_RS39900 or WP_003084960.1

17. Diphosphoglyceromutase, EC 5.4.2.4
   3-Phospho-D-glyceroyl phosphate <=> 2,3-bisphosphonato-D-glycerate(5-) + H+  (cytoplasm)
   Genes: O1Q_RS51065 or WP_003114359.1 or O1Q_RS41685

18. D-Glyceraldehyde-3-phosphate:NADP+ oxidoreductase(phosphorylating), EC 1.2.1.13, 1.2.1.59
   Glyceraldehyde 3-phosphate + NADP+ + phosphate <=> 3-Phospho-D-glyceroyl phosphate + H+ + NADPH  (cytoplasm)
   Genes: O1Q_RS40675 or O1Q_RS54260

19. Phosphoglycerate Mutase, EC 5.4.2.1, 5.4.2.11, 5.4.2.12
   D-Glycerate 2-phosphate <=> 3-Phospho-D-glycerate  (cytoplasm)
   Genes: WP_003114478.1 or O1Q_RS49730

20. Fructose-Bisphosphatase, EC 3.1.3.11
   D-Fructose 1,6-bisphosphate + H2O => D-Fructose 6-phosphate + phosphate  (cytoplasm)
   Genes: O1Q_RS47520 or O1Q_RS43775

21. beta-D-Glucose 6-phosphate ketol-isomerase, EC 5.3.1.9
   beta-D-glucose 6-phosphate <=> D-Fructose 6-phosphate  (cytoplasm)
   Genes: WP_003100194.1 or O1Q_RS49950

22. Phosphofructokinase, EC 2.7.1.11
   ATP + D-Fructose 6-phosphate => ADP + D-Fructose 1,6-bisphosphate + H+  (cytoplasm)

23. Glucose-6-Phosphate Isomerase, EC 5.3.1.9
   D-Glucose 6-phosphate <=> D-Fructose 6-phosphate  (cytoplasm)
   Genes: O1Q_RS49950 or WP_003100194.1

24. aldose 1-epimerase (glucose), reversible, EC 5.1.3.3
   beta D-glucose <=> D-glucose  (cytoplasm)
   Genes: O1Q_RS56855 or O1Q_RS44385

25. Hexokinase (D-Glucose:ATP), EC 2.7.1.1, 2.7.1.2
   ATP + D-glucose => ADP + D-Glucose 6-phosphate + H+  (cytoplasm)
   Genes: O1Q_RS50750 or WP_003114838.1

26. alpha-D-Glucose 6-phosphate ketol-isomerase, EC 5.3.1.9
   D-Glucose 6-phosphate <=> beta-D-glucose 6-phosphate  (cytoplasm)
   Genes: O1Q_RS49950 or WP_003100194.1

27. Phosphoglucomutase, EC 5.4.2.2, 5.4.2.5, 5.4.2.8
   D-Glucose 1-phosphate <=> D-Glucose 6-phosphate  (cytoplasm)
   Genes: O1Q_RS41685

28. ATPD-glucose 6-phosphotransferase, EC 2.7.1.1
   ATP + beta D-glucose => ADP + beta-D-glucose 6-phosphate + H+  (cytoplasm)
   Genes: O1Q_RS50750 or WP_003114838.1

29. Phosphoenolpyruvate Carboxykinase (GTP), EC 4.1.1.32
   GTP + Oxaloacetate => CO2 + GDP + Phosphoenolpyruvate  (cytoplasm)
   Genes: WP_003114358.1 or O1Q_RS41675

30. Phosphofructokinase, EC 2.7.1.11
   ATP + D-Tagatose 6-phosphate => ADP + H+ + D-Tagatose 1,6-biphosphate  (cytoplasm)
   Genes: unknown gene and (O1Q_RS56320 or WP_003112874.1)